Organism: Mus musculus

Inferred computationally, by protein orthology, from the curated human pathway; names of forms and residue numbers follow that pathway's proteins.

Steps (the source gives no order):

(1) CYP3A43 6b-hydroxylates TEST
Reaction: TES + NADPH + H+ + O2 => 6BHT + NADP+ + H2O
Location: endoplasmic reticulum lumen
Catalysed by: Homologues of CYP3A7 [endoplasmic reticulum membrane], monooxygenase activity
Where:
  TES = testosterone
  6BHT = 6beta-hydroxytestosterone
  Homologues of CYP3A7 = any of CYP3A7 (Cyp3a57), CYP3A7 (Cyp3a59), CYP3A7 (Cyp3a25), CYP3A7 (Cyp3a11), CYP3A7 (Cyp3a13), CYP3A7 (Cyp3a16), CYP3A7 (Cyp3a44), CYP3A7 (Cyp3a41a)
PMID: 11160876, 15548719

(2) CYP2U1 19-hydroxylates ARA
Reaction: AA + NADPH + H+ + O2 => NADP+ + H2O + 19HETE
Location: endoplasmic reticulum lumen
Catalysed by: CYP2U1 [endoplasmic reticulum membrane], monooxygenase activity
Where:
  AA = arachidonate
PMID: 14660610

(3) CYP2W1 oxidises INDOL
Reaction: NADPH + INDOL + H+ + O2 => Oxindole + NADP+ + H2O
Location: endoplasmic reticulum lumen
Catalysed by: Cytochrome P450 (CYP2W1 based) [endoplasmic reticulum membrane], monooxygenase activity
Where:
  INDOL = 1H-indole
  Oxindole = indolin-2-one
  Cytochrome P450 (CYP2W1 based) = any of CYP2W1, CYP2D6 (Cyp2d22)
PMID: 16551781, 16677611, 17150034

(4) CYP4F11 16-hydroxylates 3OH-PALM
Reaction: 3OH-PALM + NADPH + H+ + O2 => 3,16DOH-PALM + NADP+ + H2O
Location: endoplasmic reticulum lumen
Catalysed by: Cytochrome P450 (CYP4F11 based) [endoplasmic reticulum membrane], monooxygenase activity
Where:
  3OH-PALM = 3-hydroxypalmitic acid
  3,16DOH-PALM = 3,16-dihydroxyhexadecanoate
  Cytochrome P450 (CYP4F11 based) = any of Homologues of CYP4F11, Homologues of CYP4F2, CYP4F3 (Cyp4f15), CYP4F22 (Cyp4f39), CYP4A11 (Cyp4a12b), CYP4B1, Homologues of CYP4A22
  Homologues of CYP4F11 = any of CYP4F11 (Cyp4f40), CYP4F11 (Cyp4f18), CYP4F11 (Cyp4f15), CYP4F11 (Cyp4f14)
  Homologues of CYP4F2 = any of CYP4F2 (Cyp4f40), CYP4F2 (Cyp4f18), CYP4F3 (Cyp4f15), CYP4F2 (Cyp4f14)
  Homologues of CYP4A22 = any of CYP4A22 (Cyp4a29), CYP4A22 (Cyp4a30b), CYP4A22 (Cyp4a32), CYP4A11 (Cyp4a12b), CYP4A22 (Cyp4a31), CYP4A22 (Cyp4a14), CYP4A22 (Cyp4a10), CYP4A22 (Cyp4a12a)
PMID: 18065749

(5) CYP2S1 4-hydroxylates atRA
Reaction: NADPH + H+ + O2 + atRA => NADP+ + 4OH-atRA + H2O
Location: endoplasmic reticulum lumen
Catalysed by: CYP2S1 [endoplasmic reticulum membrane], retinoic acid 4-hydroxylase activity
Where:
  atRA = all-trans-retinoic acid
  4OH-atRA = all-trans-4-hydroxyretinoic acid
PMID: 12711469, 11181079

Genes (26): Cyp2d22, Cyp2s1, Cyp2u1, Cyp2w1, Cyp3a11, Cyp3a13, Cyp3a16, Cyp3a25, Cyp3a41a, Cyp3a44, Cyp3a57, Cyp3a59, Cyp4a10, Cyp4a12a, Cyp4a12b, Cyp4a14, Cyp4a29, Cyp4a30b, Cyp4a31, Cyp4a32, Cyp4b1, Cyp4f14, Cyp4f15, Cyp4f18, Cyp4f39, Cyp4f40

Name of the pathway: Miscellaneous substrates
Reactome R-MMU-211958; GO: cytochrome metabolic process (GO:1903604)

Parent pathway: Cytochrome P450 - arranged by substrate type

PMID: 17786643, 16126164, 15102545